A KEGG organism pathway
Organism: Enterococcus devriesei (Prokaryotes > Bacteria > Bacilli > Enterococcus)
Derived from the reference map by orthology, which does not show that the pathway is active here.
Only part of this genome's gene assignments is listed here.

## Reactions
- Phosphatidate => CDP-diacylglycerol. CTP + Phosphatidate <=> Diphosphate + CDP-diacylglycerol (R01799, EC 2.7.7.41). Catalysed by phosphatidate cytidylyltransferase: AAEO79_08280.
- 1,2-Diacyl-sn-glycerol => Phosphatidate. ATP + 1,2-Diacyl-sn-glycerol <=> ADP + Phosphatidate (R02240, EC 2.7.1.107). Catalysed by diacylglycerol kinase (ATP): AAEO79_07350.
- sn-Glycero-3-phosphocholine => sn-Glycerol 3-phosphate + Choline. sn-Glycero-3-phosphocholine + H2O <=> Choline + sn-Glycerol 3-phosphate (R01030, EC 3.1.4.46). Catalysed by glycerophosphoryl diester phosphodiesterase: AAEO79_00430, AAEO79_04550, AAEO79_07770.
- sn-Glycerol 3-phosphate <=> Glycerone phosphate. sn-Glycerol 3-phosphate + NAD+ <=> Glycerone phosphate + NADH + H+ (R00842, EC 1.1.1.94). Catalysed by glycerol-3-phosphate dehydrogenase (NAD(P)+): AAEO79_03115.
- 1-Acyl-sn-glycerol 3-phosphate => Phosphatidate. Phosphatidate + CoA <=> 1-Acyl-sn-glycerol 3-phosphate + Acyl-CoA (R02241, EC 2.3.1.51). Catalysed by 1-acyl-sn-glycerol-3-phosphate acyltransferase: AAEO79_03765.
- sn-Glycerol 3-phosphate <=> Glycerone phosphate. sn-Glycerol 3-phosphate + NADP+ <=> Glycerone phosphate + NADPH + H+ (R00844, EC 1.1.1.94). Catalysed by glycerol-3-phosphate dehydrogenase (NAD(P)+): AAEO79_03115.
- sn-Glycerol 3-phosphate <=> Glycerone phosphate. sn-Glycerol 3-phosphate + Oxygen <=> Glycerone phosphate + Hydrogen peroxide (R00846, EC 1.1.3.21). Catalysed by alpha-glycerophosphate oxidase: glpO (AAEO79_14770).
- sn-Glycerol 3-phosphate <=> Glycerone phosphate. sn-Glycerol 3-phosphate + FAD <=> Glycerone phosphate + FADH2 (R00848, EC 1.1.5.3). Catalysed by glycerol-3-phosphate dehydrogenase: AAEO79_12495.
- sn-Glycerol 3-phosphate => 1-Acyl-sn-glycerol 3-phosphate. Acyl phosphate + sn-Glycerol 3-phosphate <=> 1-Acyl-sn-glycerol 3-phosphate + Orthophosphate (R12241, EC 2.3.1.275). Catalysed by acyl phosphate:glycerol-3-phosphate acyltransferase: plsY (AAEO79_05420).
- sn-Glycero-3-phosphoethanolamine => Ethanolamine + sn-Glycerol 3-phosphate. sn-Glycero-3-phosphoethanolamine + H2O <=> Ethanolamine + sn-Glycerol 3-phosphate (R01470, EC 3.1.4.46). Catalysed by glycerophosphoryl diester phosphodiesterase: AAEO79_00430, AAEO79_04550, AAEO79_07770.
- CDP-diacylglycerol => Phosphatidylglycerophosphate. CDP-diacylglycerol + sn-Glycerol 3-phosphate <=> CMP + Phosphatidylglycerophosphate (R01801, EC 2.7.8.5). Catalysed by CDP-diacylglycerol---glycerol-3-phosphate 3-phosphatidyltransferase: pgsA (AAEO79_00535).
- Phosphatidylglycerophosphate => Phosphatidylglycerol. Phosphatidylglycerophosphate + H2O <=> Phosphatidylglycerol + Orthophosphate (R02029, EC 3.1.3.27). Catalysed by phosphatidylglycerophosphatase: AAEO79_08530.
- Phosphatidylglycerol => Cardiolipin. 2 Phosphatidylglycerol <=> Cardiolipin + Glycerol (R07390, EC 2.7.8.-). Catalysed by cardiolipin synthase A/B: cls (AAEO79_03015), cls (AAEO79_06565).

Name of this pathway: Glycerophospholipid metabolism - Enterococcus devriesei
KEGG pathway ede00564
Class: Metabolism > Lipid metabolism
